Organism: Tannerella forsythia
Category: Metabolite Pathway / Metabolic
Propagated by homology from SMP0000914

## Summary
The synthesis of amino sugars and nucleotide sugars starts with the phosphorylation of N-Acetylmuramic acid (MurNac) through its transport from the periplasmic space to the cytoplasm. Once in the cytoplasm, MurNac and water undergo a reversible reaction catalyzed by N-acetylmuramic acid 6-phosphate etherase, producing a D-lactic acid and N-Acetyl-D-Glucosamine 6-phosphate. This latter compound can also be introduced into the cytoplasm through a phosphorylating PTS permase in the inner membrane that allows for the transport of N-Acetyl-D-glucosamine from the periplasmic space. N-Acetyl-D-Glucosamine 6-phosphate can also be obtained from chitin dependent reactions. Chitin is hydrated through a bifunctional chitinase to produce chitobiose. This in turn gets hydrated by a beta-hexosaminidase to produce N-acetyl-D-glucosamine. The latter undergoes an atp dependent phosphorylation leading to the production of N-Acetyl-D-Glucosamine 6-phosphate. N-Acetyl-D-Glucosamine 6-phosphate is then be deacetylated in order to produce Glucosamine 6-phosphate through a N-acetylglucosamine-6-phosphate deacetylase. This compound can either be isomerized or deaminated into Beta-D-fructofuranose 6-phosphate through a glucosamine-fructose-6-phosphate aminotransferase and a glucosamine-6-phosphate deaminase respectively. Glucosamine 6-phosphate undergoes a reversible reaction to glucosamine 1 phosphate through a phosphoglucosamine mutase. This compound is then acetylated through a bifunctional protein glmU to produce a N-Acetyl glucosamine 1-phosphate. N-Acetyl glucosamine 1-phosphate enters the nucleotide sugar synthesis by reacting with UTP and hydrogen ion through a bifunctional protein glmU releasing pyrophosphate and a Uridine diphosphate-N-acetylglucosamine.This compound can either be isomerized into a UDP-N-acetyl-D-mannosamine or undergo a reaction with phosphoenolpyruvic acid through UDP-N-acetylglucosamine 1-carboxyvinyltransferase releasing a phosphate and a UDP-N-Acetyl-alpha-D-glucosamine-enolpyruvate. UDP-N-acetyl-D-mannosamine undergoes a NAD dependent dehydrogenation through a UDP-N-acetyl-D-mannosamine dehydrogenase, releasing NADH, a hydrogen ion and a UDP-N-Acetyl-alpha-D-mannosaminuronate, This compound is then used in the production of enterobacterial common antigens. UDP-N-Acetyl-alpha-D-glucosamine-enolpyruvate is reduced through a NADPH dependent UDP-N-acetylenolpyruvoylglucosamine reductase, releasing a NADP and a UDP-N-acetyl-alpha-D-muramate. This compound is involved in the D-glutamine and D-glutamate metabolism.

## Reactions among these elements
1. MurNAc-6-P + Water => D-Lactic acid + N-Acetyl-D-Glucosamine 6-Phosphate; enzyme: N-acetylmuramic acid 6-phosphate etherase
2. N-Acetyl-D-Glucosamine 6-Phosphate + Water => Acetic acid + Glucosamine 6-phosphate; enzyme: N-acetylglucosamine-6-phosphate deacetylase
3. Glucosamine 6-phosphate + Water => Ammonium + β-D-fructofuranose 6-phosphate; enzyme: glucosamine-6-phosphate deaminase
4. Uridine diphosphate glucose + 2 NAD + Water => Uridine diphosphate glucuronic acid + 2 NADH; enzyme: UDP-glucose 6-dehydrogenase
5. β-D-Glucose 6-phosphate <=> Glucose 6-phosphate; enzyme: Glucose-6-phosphate isomerase, glucose-6-phosphate isomerase
6. Glucose 6-phosphate => β-D-fructofuranose 6-phosphate; enzyme: Glucose-6-phosphate isomerase

## Proteins
N-acetylglucosamine-6-phosphate deacetylase; Glucosamine-6-phosphate deaminase; ROK family protein; RNA polymerase sigma factor; Glucose-1-phosphate thymidylyltransferase; UDP-glucose 6-dehydrogenase; Methionyl-tRNA formyltransferase; UDP-4-amino-4-deoxy-L-arabinose--oxoglutarate aminotransferase; N-acetylmuramic acid 6-phosphate etherase; Glucose-6-phosphate isomerase; 1,5-anhydro-D-fructose reductase; Oxidoreductase; Transporter; Pgi

## Genes in the diagram
EII40_13875, EII41_04225

## Compounds and other labels in the diagram
1,6-Anhydro-N-acetylmuramate; 2-Hydroxybenzyl alcohol; 4-deoxy-4-formamido-α-L-arabinopyranosyl ditrans,octacis-undecaprenyl phosphate; Acetic acid; Adenosine diphosphate; Adenosine triphosphate; ADP-glucose; Ammonium; an N10-formyl-tetrahydrofolate; a tetrahydrofolate; Carbon dioxide; Chitin; Chitobiose; D-Lactic acid; di-trans,octa-cis-undecaprenyl phosphate; Disulfide ; Galactose 1-phosphate; Glucosamine 6-phosphate; Glucose 6-phosphate; Hydrogen Ion; L-Glutamic acid; MurNAc; MurNAc-6-P; N-Acetyl-D-glucosamine; N-Acetyl-D-Glucosamine 6-Phosphate; NAD; NADH; Oxoglutaric acid; Phosphate; Protein; Pyridine; Pyrophosphate; Salicin 6-phosphate; Starch; Sucrose; UDP-4-amino-4-deoxy-β-L-arabinopyranose; UDP-4-deoxy-4-formamido-β-L-arabinopyranose; UDP-galactose; UDP-β-L-Threo-pentapyranos-4-ulose; Uridine diphosphate glucose; Uridine diphosphate glucuronic acid; Uridine triphosphate; Water; α-D-Glucose; α-D-Glucose 1-phosphate; β-D-fructofuranose 6-phosphate; β-D-glucose 1-phosphate; β-D-Glucose 6-phosphate

Pathway: Amino Sugar and Nucleotide Sugar Metabolism III (SMP0437822)